One subsystem of Gut microbiome atlas model msp_0495, a genome-scale metabolic model of unclassified Prevotellaceae (metagenomic species pangenome msp_0495): 10 reactions.
The model file names no subsystems; reactions are grouped by the subsystem or pathway that their identifiers have in BiGG, VMH, KEGG or MetaCyc, so a group may be only a fragment of its pathway.

reaction | equation | compartment | EC | gene rule | PMID
ATP:pyridoxal 5'-phosphotransferase | ATP + Pyridoxal → ADP + Pyridoxal phosphate | cytosol | 2.7.1.35 | - | -
Pyridoxine:NADP+ 4-oxidoreductase | NADPH + H+ + Pyridoxal → NADP + Pyridoxol | cytosol | 1.1.1.65 | - | -
ATP:pyridoxal 5'-phosphotransferase | ATP + Pyridoxol → ADP + Pyridoxine phosphate | cytosol | 2.7.1.35 | - | -
ATP:pyridoxal 5'-phosphotransferase | ATP + PM → ADP + Pyridoxamine phosphate | cytosol | 2.7.1.35 | - | -
4-phospho-D-erythronate:NAD+ 2-oxidoreductase | NAD + 4-Phosphoerythronate ⇌ NADH + H+ + 2-Oxo-3-hydroxy-4-phosphobutanoate | cytosol | 1.1.1.290 | - | -
O-Phospho-4-hydroxy-L-threonine:2-oxoglutarate aminotransferase | 2-Oxoglutarate + 4-(Phosphonooxy)-threonine ⇌ L-Glutamate + 2-Oxo-3-hydroxy-4-phosphobutanoate | cytosol | 2.6.1.52 | - | -
O-Phospho-4-hydroxy-L-threonine phospho-lyase (adding water) | H2O + 4-(Phosphonooxy)-threonine → Phosphate + H+ + 4-Hydroxy-L-threonine | cytosol | 4.2.3.1 | - | -
NAD-dependent threonine 4-phosphate dehydrogenase | NAD + 4-(Phosphonooxy)-threonine ⇌ NADH + H+ + 2-Amino-3-oxo-4-phosphonooxybutyrate | cytosol | 1.1.1.262 | - | -
rxn05116 | H+ + 2-Amino-3-oxo-4-phosphonooxybutyrate → CO2 + 3-Amino-2-oxopropyl phosphate | cytosol | - | - | -
pyridoxine 5'-phosphate synthase | 1-deoxy-D-xylulose5-phosphate + 3-Amino-2-oxopropyl phosphate → 2 H2O + Phosphate + 2 H+ + Pyridoxine phosphate | cytosol | 2.6.99.2 | - | -

Subsystem: Vitamin B6 metabolism